Organism: Phytobacter MRY16-398, genome GCF_003925915.1 (Gammaproteobacteria); 3 of 3 orthologous groups of one pathway present.

- LipA, Lipoate synthase (COG0320; EC 2.8.1.8): MRY16398_RS20945 (WP_041852142.1, 321 aa)
  [[Fe-S] cluster scaffold protein carrying a second [4Fe-4S](2+) cluster] + N(6)-octanoyl-L-lysyl-[protein] + 2 oxidized [2Fe-2S]-[ferredoxin] + 2 S-adenosyl-L-methionine + 4 H(+) = [[Fe-S] cluster scaffold protein] + N(6)-[(R)-dihydrolipoyl]-L-lysyl-[protein] + 4 Fe(3+) + 2 hydrogen sulfide + 2 5'-deoxyadenosine + 2 L-methionine + 2 reduced [2Fe-2S]-[ferredoxin]
- LipB, Lipoate-protein ligase B (COG0321; EC 2.3.1.181): MRY16398_RS20935 (WP_041852140.1, 213 aa)
  octanoyl-[ACP] + L-lysyl-[protein] = N(6)-octanoyl-L-lysyl-[protein] + holo-[ACP] + H(+)
- LplA, Lipoate-protein ligase A (COG0095; EC 6.3.1.20): MRY16398_RS24720 (WP_039078257.1, 338 aa)
  L-lysyl-[lipoyl-carrier protein] + (R)-lipoate + ATP = N(6)-[(R)-lipoyl]-L-lysyl-[lipoyl-carrier protein] + AMP + diphosphate + H(+)

Pathway or system: Lipoate biosynthesis.
